MapMan bin: Cell cycle organisation > cell cycle control > cyclin-dependent regulation > cyclin-dependent protein kinase inhibitor activities > inhibitor (KRP/ICK)
Species: Zea mays
Database: MapMan bin assignment (PLAZA 5.0)
Identifier: 13.1.1.3.1
Parent bin: Cell cycle organisation > cell cycle control > cyclin-dependent regulation > cyclin-dependent protein kinase inhibitor activities

Genes assigned to this bin (9):
LOC100193847, LOC100277180, LOC100280762, LOC100286202, LOC100382215, LOC103637882, LOC103652776, LOC606440, LOC606441
